L-histidine degradation into L-glutamate in Microbacterium terrae

Class: Amino-acid degradation. Proteins placed by automatic annotation (unreviewed entries).

Sub-pathway: N-formimidoyl-L-glutamate from L-histidine
Step 1 of 3: histidine ammonia-lyase (EC 4.3.1.3). Genes: hutH (RS81_02128, A0A0M2H603)
  L-histidine = trans-urocanate + NH4(+) [RHEA:21232]
Step 2 of 3: urocanate hydratase (EC 4.2.1.49). Genes: hutU (RS81_02127, A0A0M2H5N5)
  4-imidazolone-5-propanoate = trans-urocanate + H2O [RHEA:13101]
Step 3 of 3: imidazolonepropionase (EC 3.5.2.7). Genes: hutI_2 (RS81_02126, A0A0M2GZH6)
  4-imidazolone-5-propanoate + H2O = N-formimidoyl-L-glutamate [RHEA:23660]
